Pathway: Carbon fixation in photosynthetic organisms - Stenotrophomonas aracearum
KEGG pathway sarc00710
Organism: Stenotrophomonas aracearum (Prokaryotes > Bacteria > other Gammaproteobacteria > Stenotrophomonas)
Genes are placed on KEGG's reference pathway by orthology. The organism may not use every step.
Only part of this genome's gene assignments is listed here.
Class: Metabolism > Energy metabolism

Reductive pentose phosphate cycle (Calvin cycle) (module M00165, partly present):
1) CO2 + D-Ribulose 1,5-bisphosphate => 3-Phospho-D-glycerate. Reaction R00024.
2) 3-Phospho-D-glycerate => 3-Phospho-D-glyceroyl phosphate. Reaction R01512.
3) 3-Phospho-D-glyceroyl phosphate => D-Glyceraldehyde 3-phosphate. D-Glyceraldehyde 3-phosphate + Orthophosphate + NAD+ <=> 3-Phospho-D-glyceroyl phosphate + NADH + H+ (R01061, EC 1.2.1.12). Catalysed by glyceraldehyde 3-phosphate dehydrogenase (phosphorylating): gap (PDM28_15110).
4) D-Glyceraldehyde 3-phosphate <=> Glycerone phosphate (R01015, EC 5.3.1.1). Catalysed by triosephosphate isomerase (TIM): tpiA (PDM28_13185).
5) D-Glyceraldehyde 3-phosphate + Glycerone phosphate => D-Fructose 1,6-bisphosphate. Reaction R01068.
6) D-Fructose 1,6-bisphosphate => D-Fructose 6-phosphate. D-Fructose 1,6-bisphosphate + H2O <=> D-Fructose 6-phosphate + Orthophosphate (R00762, EC 3.1.3.11). Catalysed by fructose-1,6-bisphosphatase I: PDM28_00385.
7) D-Fructose 6-phosphate + D-Glyceraldehyde 3-phosphate <=> D-Erythrose 4-phosphate + D-Xylulose 5-phosphate (R01067, EC 2.2.1.1). Catalysed by transketolase: tkt (PDM28_15150).
8) D-Erythrose 4-phosphate + Glycerone phosphate => Sedoheptulose 1,7-bisphosphate. Reaction R01829.
9) From the product of step 7: D-Erythrose 4-phosphate + D-Fructose 6-phosphate => Sedoheptulose 7-phosphate + D-Glyceraldehyde 3-phosphate. Reaction R08575.
10) From the product of step 8: Sedoheptulose 1,7-bisphosphate => Sedoheptulose 7-phosphate. Reaction R01845.
11) Sedoheptulose 7-phosphate + D-Glyceraldehyde 3-phosphate <=> D-Ribose 5-phosphate + D-Xylulose 5-phosphate (R01641, EC 2.2.1.1). Catalysed by transketolase: tkt.
12) D-Ribose 5-phosphate <=> D-Ribulose 5-phosphate (R01056, EC 5.3.1.6). Catalysed by ribose 5-phosphate isomerase A: rpiA (PDM28_15365).
13) From the product of step 11: D-Xylulose 5-phosphate => D-Ribulose 5-phosphate. D-Ribulose 5-phosphate <=> D-Xylulose 5-phosphate (R01529, EC 5.1.3.1). Catalysed by ribulose-phosphate 3-epimerase: rpe (PDM28_17560).
14) D-Ribulose 5-phosphate => D-Ribulose 1,5-bisphosphate. Reaction R01523.

Further reactions:
  Phosphoenolpyruvate => Oxaloacetate. Orthophosphate + Oxaloacetate <=> H2O + Phosphoenolpyruvate + CO2 (R00345, EC 4.1.1.31). Catalysed by phosphoenolpyruvate carboxylase: ppc (PDM28_03450).
